L-valine biosynthesis in Enterococcus phoeniculicola ATCC BAA-412

Class: Amino-acid biosynthesis. Proteins placed by automatic annotation (unreviewed entries).

Sub-pathway: L-valine from pyruvate
Step 4 of 4: branched-chain-amino-acid transaminase (EC 2.6.1.42). Genes: UC3_00937 (R3WE40)
  L-valine + 2-oxoglutarate = 3-methyl-2-oxobutanoate + L-glutamate [RHEA:24813]
  L-leucine + 2-oxoglutarate = 4-methyl-2-oxopentanoate + L-glutamate [RHEA:18321]
  L-isoleucine + 2-oxoglutarate = (S)-3-methyl-2-oxopentanoate + L-glutamate [RHEA:24801]
